One subsystem of EMBL GEMs Corynebacterium urinapleomorphum Marseille P2799, a genome-scale metabolic model of Corynebacterium urinapleomorphum Marseille P2799: 13 reactions and 11 genes.
The model file names no subsystems; reactions are grouped by the subsystem or pathway that their identifiers have in BiGG, VMH, KEGG or MetaCyc, so a group may be only a fragment of its pathway.

1. Homoserine O trans acetylase, EC 2.3.1.31
   Acetyl-CoA + L-Homoserine <=> CoA + O Acetyl L homoserine  (cytosol)
   Genes: WP_087117231.1

2. O acetylhomoserine  thiol  lyase, EC 2.5.1.49
   Hydrogen sulfide + O Acetyl L homoserine => Acetate + H+ + L-Homocysteine  (cytosol)

3. Adenosylhomocysteinase, EC 3.3.1.1
   S-Adenosyl-L-homocysteine + H2O <=> Adenosine + L-Homocysteine  (cytosol)
   Genes: WP_087116073.1

4. Cystathionine beta synthase, EC 4.2.1.22
   L-Homocysteine + L-Serine => L-Cystathionine + H2O  (cytosol)
   Genes: WP_087116708.1

5. Cystathionine b-lyase, EC 4.4.1.8
   L-Cystathionine + H2O => L-Homocysteine + Ammonium + Pyruvate  (cytosol)
   Genes: WP_087117232.1 or WP_087117700.1

6. Homocysteine S-methyltransferase, EC 2.1.1.10
   S-Adenosyl-L-methionine + L-Homocysteine => S-Adenosyl-L-homocysteine + H+ + L-Methionine  (cytosol)
   Genes: WP_087117069.1

7. Methionine adenosyltransferase, EC 2.5.1.6
   ATP + H2O + L-Methionine => S-Adenosyl-L-methionine + Phosphate + Diphosphate  (cytosol)
   Genes: WP_087117991.1

8. Methionine oxidation (spontaneous)
   Hydrogen peroxide + L-Methionine => H2O + L-Methionine Sulfoxide  (cytosol)
   Genes: none (spontaneous)

9. L-methionine-S-oxide reductase, EC 1.8.4.14
   L-Methionine Sulfoxide + Reduced thioredoxin => H2O + L-Methionine + Oxidized thioredoxin  (cytosol)
   Genes: WP_087116818.1 and WP_087117325.1

10. Methionine oxidation 2 (spontaneous)
   Hydrogen peroxide + L-Methionine => H2O + L-methionine-R-sulfoxide  (cytosol)
   Genes: none (spontaneous)

11. L-methionine-R-sulfoxide reductase, EC 1.8.4.14
   L-methionine-R-sulfoxide + Reduced thioredoxin => H2O + L-Methionine + Oxidized thioredoxin  (cytosol)
   Genes: WP_087118053.1

12. Methionine synthase, EC 2.1.1.13
   5-Methyltetrahydrofolate + L-Homocysteine => H+ + L-Methionine + 5,6,7,8-Tetrahydrofolate  (cytosol)
   Genes: WP_087116902.1

13. METS, EC 2.1.1.13
   5-Methyltetrahydrofolate + L-Homocysteine => L-Methionine + 5,6,7,8-Tetrahydrofolate  (cytosol)
   Genes: WP_087116902.1

Genes: WP_087116073.1, WP_087117232.1, WP_087117700.1, WP_087116708.1, WP_087117069.1, WP_087117231.1, WP_087117991.1, WP_087116902.1, WP_087116818.1, WP_087117325.1, WP_087118053.1

Subsystem: Methionine Metabolism